One subsystem of EMBL GEMs Streptomyces griseus subsp griseus NBRC 13350, a genome-scale metabolic model of Streptomyces griseus subsp griseus NBRC 13350: 8 reactions and 10 genes.
The model file names no subsystems; reactions are grouped by the subsystem or pathway that their identifiers have in BiGG, VMH, KEGG or MetaCyc, so a group may be only a fragment of its pathway.

reaction | equation | compartment | EC | gene rule | PMID
Isocitrate lyase | Isocitrate => Glyoxylate + Succinate | cytosol | 4.1.3.1 | WP_012378688.1 | -
Malate synthase | Acetyl-CoA + Glyoxylate + H2O => CoA + H+ + L-Malate | cytosol | 2.3.3.9 | WP_012378439.1 or WP_012378689.1 | -
Malic enzyme (NAD) | L-Malate + NAD+ => CO2 + NADH + Pyruvate | cytosol | 1.1.1.39 | WP_003966332.1 | -
Malic enzyme (NADP) | L-Malate + NADP+ => CO2 + NADPH + Pyruvate | cytosol | 1.1.1.40 | WP_003966332.1 or WP_012380711.1 | -
Inorganic diphosphatase | H2O + Diphosphate => H+ + 2 Phosphate | cytosol | 3.6.1.1 | WP_003968257.1 or WP_012380604.1 or WP_012380611.1 | -
Inorganic triphosphatase | H2O + Inorganic triphosphate => H+ + Phosphate + Diphosphate | cytosol | 3.6.1.25 | WP_012380611.1 | -
Phosphoenolpyruvate carboxylase | CO2 + H2O + Phosphoenolpyruvate => H+ + Oxaloacetate + Phosphate | cytosol | 4.1.1.31 | WP_012380562.1 | -
Phosphoenolpyruvate carboxykinase | ATP + Oxaloacetate => ADP + CO2 + Phosphoenolpyruvate | cytosol | 4.1.1.49 | WP_012379291.1 | -

Subsystem: Anaplerotic Reactions